A KEGG organism pathway
Organism: Daktulosphaira vitifoliae (grape phylloxera) (Eukaryotes > Animals > Insects > other Insecta)
The steps and any description are KEGG's general ones. This genome's genes are matched to them by orthology.

Interactions and regulation (reference wiring, genes placed by orthology)
  126900073 [ANO4] changes state to Phosphatidylserine.
  126907636 [XKR4_6_7] changes state to Phosphatidylserine.
  ATP8A/126897179 [DRS2] binds CDC50.
  ATP8A/126897179 [DRS2] changes state to Phosphatidylserine.
  126900406 [CALR] binds LRP1.
  hop phosphorylates rl.
  Dsor1 phosphorylates rl.
  rl indirectly induces expression of SERCA.
  SERCA indirectly inhibits CaMKII.
  CaMKII phosphorylates 126893572 [P38].
  126893572 [P38] phosphorylates MAPk-Ak2.
  Crk activates mbc by binding.
  mbc activates Mtl group (Mtl, 126904366 [RAC1], 126905463 [RAC1], 126906358 [RAC1]).
  Ced-12 binds mbc.
  Rab5 binds Vps8 group (Vps8, Vps11, Vps16A, dor, car).
  Mkp3 inhibits rl.
  NAD+ activates 126899982 [SIRT1].
  126899982 [SIRT1] activates exd.
  Vps11 group (Vps11, Vps16A, dor, car, Vps39, lt) binds Rab7.

Genes
  126902972: caspase-1-like isoform X1 [K04397; EC 3.4.22.60]
  126909774: caspase-1-like isoform X1 [K04397; EC 3.4.22.60]
  126909793: caspase-1-like [K04397; EC 3.4.22.60]
  126902310: sphingosine kinase 1-like isoform X1 [K04718; EC 2.7.1.91]
  iPLA2-VIA (126906574): 85/88 kDa calcium-independent phospholipase A2 [K16343; EC 3.1.1.4]
  Tace (126902802): ADAM 17-like protease isoform X1 [K06059; EC 3.4.24.86]
  kuz (126894393): disintegrin and metalloproteinase domain-containing protein 10 [K06704; EC 3.4.24.81]
  126906516: disintegrin and metalloproteinase domain-containing protein 10 isoform X1 [K06704; EC 3.4.24.81]
  126908161: hypoxia-inducible factor 1-alpha-like isoform X1 [K08268]
  tgo (126896422): aryl hydrocarbon receptor nuclear translocator homolog isoform X1 [K09097]
  hop (126900421): tyrosine-protein kinase hopscotch [K04447; EC 2.7.10.2]
  rl (126907307): mitogen-activated protein kinase 1 [K04371; EC 2.7.11.24]
  usp (126899005): retinoic acid receptor RXR-alpha-B isoform X1 [K08524]
  Dsor1 (126903061): dual specificity mitogen-activated protein kinase kinase dSOR1 [K04368; EC 2.7.12.2]
  CrebB (126896135): cyclic AMP-responsive element-binding protein 1 isoform X1 [K05870]
  SERCA (126901849): calcium-transporting ATPase sarcoplasmic/endoplasmic reticulum type isoform X1 [K05853; EC 7.2.2.10]
  CaMKII (126902398): calcium/calmodulin-dependent protein kinase type II alpha chain isoform X1 [K04515; EC 2.7.11.17]
  126893572: mitogen-activated protein kinase p38b-like isoform X1 [K04441; EC 2.7.11.24]
  MAPk-Ak2 (126897680): MAP kinase-activated protein kinase 2 [K04443; EC 2.7.11.1]
  Mkp3 (126901154): dual specificity protein phosphatase Mpk3 [K04459; EC 3.1.3.16, 3.1.3.48]
  126900073: anoctamin-7-like [K19499]
  126907636: XK-related protein 6 isoform X1 [K26811]
  126897179: probable phospholipid-transporting ATPase IA isoform X1 [K14802; EC 7.6.2.1]
  ATP8A (126900024): probable phospholipid-transporting ATPase IA isoform X1 [K14802; EC 7.6.2.1]
  CDC50 (126907569): cell cycle control protein 50A [K26935]
  Fak (126908034): focal adhesion kinase 1 isoform X1 [K05725; EC 2.7.10.2]
  Crk (126897522): adapter molecule Crk isoform X1 [K04438]
  Ced-12 (126904624): engulfment and cell motility protein 1 [K12366]
  mbc (126906677): dedicator of cytokinesis protein 1 isoform X1 [K13708]
  Mtl (126902589): ras-related C3 botulinum toxin substrate 1 [K04392]
  126904366: ras-like GTP-binding protein RhoL [K04392]
  126905463: ras-related protein Rac1 [K04392]
  126906358: ras-like GTP-binding protein RhoL isoform X1 [K04392]
  126900406: calreticulin [K08057]
  LRP1 (126905336): low-density lipoprotein receptor-related protein 1 [K04550]
  126907873: protein draper-like [K24068]
  Rab5 (126897523): ras-related protein Rab-5C [K07888]
  Vps8 (126906947): vacuolar protein sorting-associated protein 8 homolog [K20178]
  Vps11 (126900321): vacuolar protein sorting-associated protein 11 homolog [K20179]
  Vps16A (126904670): vacuolar protein sorting-associated protein 16 homolog isoform X1 [K20180]
  dor (126905673): vacuolar protein sorting-associated protein 18 homolog [K20181]
  car (126897414): vacuolar protein sorting-associated protein 33A [K20182]
  126897509: ras-related protein Rab-14-like [K07881]
  Vps39 (126901023): vam6/Vps39-like protein isoform X1 [K20183]
  lt (126896966): vacuolar protein sorting-associated protein 41 homolog [K20184]
  Rab7 (126895934): ras-related protein rab7 [K07897; EC 3.6.5.2]
  126895988: ornithine decarboxylase 1-like [K01581; EC 4.1.1.17]
  126901404: ornithine decarboxylase 1-like isoform X1 [K01581; EC 4.1.1.17]
  whd (126905262): carnitine O-palmitoyltransferase 1, liver isoform isoform X1 [K08765; EC 2.3.1.21]
  RFeSP (126907263): cytochrome b-c1 complex subunit Rieske, mitochondrial [K00411; EC 7.1.1.8]
  126899982: NAD-dependent protein deacetylase sirtuin-1-like [K11411; EC 2.3.1.286]
  exd (126893772): homeobox protein extradenticle isoform X1 [K09355]
  126894785: lipase 3-like [K01052; EC 3.1.1.13]
  126894786: lipase 3-like isoform X1 [K01052; EC 3.1.1.13]
  126894831: lipase 3-like isoform X1 [K01052; EC 3.1.1.13]
  126895144: lipase 3-like [K01052; EC 3.1.1.13]
  126898936: phospholipase A2 group XV-like isoform X1 [K06129; EC 3.1.1.5]
  Glut1 (126898997): glucose transporter type 1 isoform X1 [K07299]
  126902601: solute carrier family 2, facilitated glucose transporter member 1-like isoform X1 [K07299]
  126901472: tyrosine-protein phosphatase non-receptor type 11-like isoform X1 [K07293; EC 3.1.3.48]

Name of this pathway: Efferocytosis - Daktulosphaira vitifoliae (grape phylloxera)
KEGG pathway dvt04148
Class: Cellular Processes > Transport and catabolism
